# Valine, leucine and isoleucine biosynthesis - Empedobacter brevis
KEGG pathway ebv00290
Organism: Empedobacter brevis (Prokaryotes > Bacteria > Bacteroidota > Empedobacter)
Derived from the reference map by orthology, which does not show that the pathway is active here.
Class: Metabolism > Amino acid metabolism

Leucine biosynthesis, 2-oxoisovalerate => 2-oxoisocaproate (module M00432, complete in this genome)
1) 3-Methyl-2-oxobutanoic acid + Acetyl-CoA => alpha-Isopropylmalate. alpha-Isopropylmalate + CoA <=> Acetyl-CoA + 3-Methyl-2-oxobutanoic acid + H2O (R01213, EC 2.3.3.13). Catalysed by 2-isopropylmalate synthase: F0358_07585.
2) alpha-Isopropylmalate <=> (2R,3S)-3-Isopropylmalate. alpha-Isopropylmalate <=> 2-Isopropylmaleate + H2O (R03968, EC 4.2.1.33). Catalysed by 3-isopropylmalate/(R)-2-methylmalate dehydratase large subunit: leuC (F0358_07590); 3-isopropylmalate/(R)-2-methylmalate dehydratase small subunit: leuD (F0358_07595). Then: (2R,3S)-3-Isopropylmalate <=> 2-Isopropylmaleate + H2O (R04001, EC 4.2.1.33). Catalysed by 3-isopropylmalate/(R)-2-methylmalate dehydratase large subunit: leuC; 3-isopropylmalate/(R)-2-methylmalate dehydratase small subunit: leuD.
3) (2R,3S)-3-Isopropylmalate => 4-Methyl-2-oxopentanoate. (2R,3S)-3-Isopropylmalate + NAD+ <=> (2S)-2-Isopropyl-3-oxosuccinate + NADH + H+ (R04426, EC 1.1.1.85). Catalysed by 3-isopropylmalate dehydrogenase: leuB (F0358_07600). Then: 4-Methyl-2-oxopentanoate + CO2 <=> (2S)-2-Isopropyl-3-oxosuccinate (R01652). Non-enzymatic.

Valine/isoleucine biosynthesis, pyruvate => valine / 2-oxobutanoate => isoleucine (module M00019, partly present)
1) Pyruvate => (S)-2-Acetolactate. (S)-2-Acetolactate + CO2 <=> 2 Pyruvate (R00226, EC 2.2.1.6). Catalysed by acetolactate synthase I/II/III large subunit: ilvB (F0358_05090).
2) (S)-2-Acetolactate <=> 3-Hydroxy-3-methyl-2-oxobutanoic acid (R05071, EC 1.1.1.86). Catalysed by ketol-acid reductoisomerase: ilvC (F0358_05080).
3) 3-Hydroxy-3-methyl-2-oxobutanoic acid <=> (R)-2,3-Dihydroxy-3-methylbutanoate. (R)-2,3-Dihydroxy-3-methylbutanoate + NADP+ <=> 3-Hydroxy-3-methyl-2-oxobutanoic acid + NADPH + H+ (R04440, EC 1.1.1.86). Catalysed by ketol-acid reductoisomerase: ilvC.
- Alternative to steps 2-3: (S)-2-Acetolactate => (R)-2,3-Dihydroxy-3-methylbutanoate. (R)-2,3-Dihydroxy-3-methylbutanoate + NADP+ <=> (S)-2-Acetolactate + NADPH + H+ (R04439, EC 1.1.1.86). Catalysed by ketol-acid reductoisomerase: ilvC.
4) (R)-2,3-Dihydroxy-3-methylbutanoate => 3-Methyl-2-oxobutanoic acid. (R)-2,3-Dihydroxy-3-methylbutanoate <=> 3-Methyl-2-oxobutanoic acid + H2O (R04441, EC 4.2.1.9). Catalysed by dihydroxy-acid dehydratase: ilvD (F0358_05095).
5) 3-Methyl-2-oxobutanoic acid => L-Valine. L-Valine + 2-Oxoglutarate <=> 3-Methyl-2-oxobutanoic acid + L-Glutamate (R01214, EC 2.6.1.42). Catalysed by branched-chain amino acid aminotransferase: F0358_01600, F0358_14555.
6) New starting compound: 2-Oxobutanoate => (S)-2-Aceto-2-hydroxybutanoate. Pyruvate + 2-Oxobutanoate <=> (S)-2-Aceto-2-hydroxybutanoate + CO2 (R08648, EC 2.2.1.6). Catalysed by acetolactate synthase I/II/III large subunit: ilvB.
7) (S)-2-Aceto-2-hydroxybutanoate <=> (R)-3-Hydroxy-3-methyl-2-oxopentanoate (R05069, EC 1.1.1.86). Catalysed by ketol-acid reductoisomerase: ilvC.
8) (R)-3-Hydroxy-3-methyl-2-oxopentanoate <=> (R)-2,3-Dihydroxy-3-methylpentanoate. (R)-2,3-Dihydroxy-3-methylpentanoate + NADP+ <=> (R)-3-Hydroxy-3-methyl-2-oxopentanoate + NADPH + H+ (R05068, EC 1.1.1.86). Catalysed by ketol-acid reductoisomerase: ilvC.
9) (R)-2,3-Dihydroxy-3-methylpentanoate => (S)-3-Methyl-2-oxopentanoic acid. (R)-2,3-Dihydroxy-3-methylpentanoate <=> (S)-3-Methyl-2-oxopentanoic acid + H2O (R05070, EC 4.2.1.9). Catalysed by dihydroxy-acid dehydratase: ilvD.
10) (S)-3-Methyl-2-oxopentanoic acid => L-Isoleucine. L-Isoleucine + 2-Oxoglutarate <=> (S)-3-Methyl-2-oxopentanoic acid + L-Glutamate (R02199, EC 2.6.1.42). Catalysed by branched-chain amino acid aminotransferase: F0358_01600, F0358_14555.

Isoleucine biosynthesis, pyruvate => 2-oxobutanoate (module M00535, partly present)
1) Pyruvate => (R)-2-Methylmalate. Reaction R07399. No gene is listed for this step.
2) (R)-2-Methylmalate => 2-Methylmaleate. (R)-2-Methylmalate <=> 2-Methylmaleate + H2O (R03896, EC 4.2.1.35). Catalysed by 3-isopropylmalate/(R)-2-methylmalate dehydratase large subunit: leuC; 3-isopropylmalate/(R)-2-methylmalate dehydratase small subunit: leuD.
3) 2-Methylmaleate => D-erythro-3-Methylmalate. 2-Methylmaleate + H2O <=> D-erythro-3-Methylmalate (R03898, EC 4.2.1.35). Catalysed by 3-isopropylmalate/(R)-2-methylmalate dehydratase large subunit: leuC; 3-isopropylmalate/(R)-2-methylmalate dehydratase small subunit: leuD.
4) D-erythro-3-Methylmalate => 2-Oxobutanoate. 2-Oxobutanoate + CO2 + NADH + H+ <=> D-erythro-3-Methylmalate + NAD+ (R00994, EC 1.1.1.85). Catalysed by 3-isopropylmalate dehydrogenase: leuB.

Further reactions
- L-Threonine => 2-Oxobutanoate. L-Threonine <=> 2-Oxobutanoate + Ammonia (R00996, EC 4.3.1.19). Catalysed by threonine dehydratase: ilvA (F0358_05075).
- 3-Methyl-2-oxobutanoic acid => L-Valine. L-Valine + H2O + NAD+ <=> 3-Methyl-2-oxobutanoic acid + Ammonia + NADH + H+ (R01434, EC 1.4.1.9). Catalysed by leucine dehydrogenase: F0358_15525.
- (S)-3-Methyl-2-oxopentanoic acid => L-Isoleucine. L-Isoleucine + NAD+ + H2O <=> (S)-3-Methyl-2-oxopentanoic acid + Ammonia + NADH + H+ (R02196, EC 1.4.1.9). Catalysed by leucine dehydrogenase: F0358_15525.
- L-Leucine <=> 4-Methyl-2-oxopentanoate. L-Leucine + H2O + NAD+ <=> 4-Methyl-2-oxopentanoate + Ammonia + NADH + H+ (R01088, EC 1.4.1.9). Catalysed by leucine dehydrogenase: F0358_15525.
- L-Leucine <=> 4-Methyl-2-oxopentanoate. L-Leucine + 2-Oxoglutarate <=> 4-Methyl-2-oxopentanoate + L-Glutamate (R01090, EC 2.6.1.42). Catalysed by branched-chain amino acid aminotransferase: F0358_01600, F0358_14555.

Modules complete in this genome
- Leucine biosynthesis, 2-oxoisovalerate => 2-oxoisocaproate (M00432)
